Protoheme biosynthesis in Microbacterium saccharophilum

Class: Porphyrin-containing compound metabolism. Proteins placed by automatic annotation (unreviewed entries).

Member: coproporphyrin ferrochelatase (EC 4.99.1.9). Genes: cpfC (FVP74_06915, A0A5C8I8J6)
  Fe-coproporphyrin III + 2 H(+) = coproporphyrin III + Fe(2+) [RHEA:49572]
